Organism: Albidovulum inexpectatum. Proteins placed by automatic annotation (unreviewed entries).

Sub-pathway: lipid IV(A) from (3R)-3-hydroxytetradecanoyl-[acyl-carrier-protein] and UDP-N-acetyl-alpha-D-glucosamine
Step 1 of 6: acyl-[acyl-carrier-protein]--UDP-N-acetylglucosamine O-acyltransferase (EC 2.3.1.129). Genes: lpxA (LV82_02391, A0A2S5JF22)
  a (3R)-hydroxyacyl-[ACP] + UDP-N-acetyl-alpha-D-glucosamine = a UDP-3-O-[(3R)-3-hydroxyacyl]-N-acetyl-alpha-D-glucosamine + holo-[ACP] [RHEA:67812]
Step 2 of 6: UDP-3-O-acyl-N-acetylglucosamine deacetylase (EC 3.5.1.108). Genes: lpxC (LV82_02022, A0A2S5JFE9)
  a UDP-3-O-[(3R)-3-hydroxyacyl]-N-acetyl-alpha-D-glucosamine + H2O = a UDP-3-O-[(3R)-3-hydroxyacyl]-alpha-D-glucosamine + acetate [RHEA:67816]
Step 6 of 6: tetraacyldisaccharide 4'-kinase (EC 2.7.1.130). Genes: lpxK (LV82_02638, A0A2S5JDQ8)
  a lipid A disaccharide + ATP = a lipid IVA + ADP + H(+) [RHEA:67840]

Pathway: lipid IV(A) biosynthesis (glycolipid biosynthesis) in Albidovulum inexpectatum.
